Organism: Propionimicrobium lymphophilum ACS-093-V-SCH5. Proteins placed by automatic annotation (unreviewed entries).

Member: glucosamine-1-phosphate N-acetyltransferase (EC 2.3.1.157); UDP-N-acetylglucosamine diphosphorylase (EC 2.7.7.23). Genes: glmU (HMPREF9306_00788, S2W4R9)
  alpha-D-glucosamine 1-phosphate + acetyl-CoA = N-acetyl-alpha-D-glucosamine 1-phosphate + CoA + H(+) [RHEA:13725]
  N-acetyl-alpha-D-glucosamine 1-phosphate + UTP + H(+) = UDP-N-acetyl-alpha-D-glucosamine + diphosphate [RHEA:13509]

Pathway: LPS lipid A biosynthesis (bacterial outer membrane biogenesis) in Propionimicrobium lymphophilum ACS-093-V-SCH5.
